Phospholipid metabolism in Mycobacterium cookii

Class: Lipid metabolism. Proteins placed by automatic annotation (unreviewed entries).

Other members. Genes: pgsA (MCOO_02010, A0A7I7KR48), MCOO_08870 (A0A7I7KU42)
